MapMan bin: Protein modification > targeting peptide maturation > mitochondrion > IMP inner mitochondrial membrane signal peptidase heterodimer > component *(IMP2)
Species: Solanum tuberosum
Database: MapMan bin assignment (Mercator4 v7, UniTato)
Identifier: 18.12.2.1.2
Parent bin: Protein modification > targeting peptide maturation > mitochondrion > IMP inner mitochondrial membrane signal peptidase heterodimer

Genes assigned to this bin (1):
- Soltu.DM.09G000390
